Organism: Metabacillus sediminilitoris DSL-17, genome GCF_009720625.1 (Bacilli); 20 of 21 orthologous groups of one pathway present.

- RpsA, Ribosomal protein S1 (COG0539): GMB29_RS16650 (WP_136351101.1, 382 aa)
- RpsB, Ribosomal protein S2 (COG0052): GMB29_RS17275 (WP_136351217.1, 233 aa)
- RpsC, Ribosomal protein S3 (COG0092): GMB29_RS00755 (WP_136357913.1, 218 aa)
- RpsD, Ribosomal protein S4 or related protein (COG0522): GMB29_RS21070 (WP_136352054.1, 200 aa)
- RpsE, Ribosomal protein S5 (COG0098): GMB29_RS00810 (WP_136357897.1, 166 aa)
- RpsF, Ribosomal protein S6 (COG0360): GMB29_RS26760 (WP_136356308.1, 96 aa)
- RpsG, Ribosomal protein S7 (COG0049): GMB29_RS00705 (WP_136357930.1, 156 aa)
- RpsH, Ribosomal protein S8 (COG0096): GMB29_RS00795 (WP_136357903.1, 132 aa)
- RpsI, Ribosomal protein S9 (COG0103): GMB29_RS00895 (WP_136357868.1, 130 aa)
- RpsJ, Ribosomal protein S10 (COG0051): GMB29_RS00720 (WP_066330427.1, 102 aa)
- RpsK, Ribosomal protein S11 (COG0100): GMB29_RS00855 (WP_066330403.1, 129 aa)
- RpsL, Ribosomal protein S12 (COG0048): GMB29_RS00700 (WP_026561215.1, 140 aa)
- RpsM, Ribosomal protein S13 (COG0099): GMB29_RS00850 (WP_136357885.1, 121 aa)
- RpsN, Ribosomal protein S14 (COG0199): GMB29_RS00790 (WP_010285078.1, 61 aa), GMB29_RS11125 (WP_136358856.1, 89 aa), GMB29_RS11180 (WP_136358834.1, 89 aa)
- RpsO, Ribosomal protein S15P/S13E (COG0184): GMB29_RS17180 (WP_095298147.1, 89 aa)
- RpsP, Ribosomal protein S16 (COG0228): GMB29_RS17540 (WP_136351470.1, 90 aa)
- RpsQ, Ribosomal protein S17 (COG0186): GMB29_RS00770 (WP_095301364.1, 87 aa)
- RpsR, Ribosomal protein S18 (COG0238): GMB29_RS26750 (WP_046588211.1, 79 aa)
- RpsS, Ribosomal protein S19 (COG0185): GMB29_RS00745 (WP_111618103.1, 92 aa)
- RpsT, Ribosomal protein S20 (COG0268): GMB29_RS19985 (WP_136353321.1, 88 aa)
Not found in this genome: RpsU (COG0828)

Pathway or system: Ribosome 30S subunit.
